Organism: Raoultella planticola
Category: Metabolite Pathway / Metabolic
Propagated by homology from SMP0001901

Summary
Pseudouridine is phosphorylated by interacting with atp and a psuK resulting in the release of an ADP, a hydrogen ion and a pseudouridine 5'-phosphate. The latter compound then reacts with water through a pseudouridine 5'-phosphate glycosidase resulting in the release of a uracil and D-ribofuranose 5-phosphate

Proteins
Ribokinase; Phosphatase yidA; tRNA pseudouridine synthase C; 5'-nucleotidase

Genes in the diagram
rbsK, truC, yjjG

Compounds and other labels in the diagram
Adenosine diphosphate; Adenosine triphosphate; D-ribofuranose 5-phosphate 	; Hydrogen Ion; Phosphate; Pseudouridine; Pseudouridine 5'-phosphate; Uracil; Uridine 5'-monophosphate; Water

Pathway: Purine Degradation (SMP0456518)